L-cysteine biosynthesis in Symmachiella dynata

Class: Amino-acid biosynthesis. Proteins placed by automatic annotation (unreviewed entries).

Sub-pathway: L-cysteine from L-serine
Step 1 of 2: serine O-acetyltransferase (EC 2.3.1.30). Genes: cysE_3 (Mal52_27040, A0A517ZP19)
  L-serine + acetyl-CoA = O-acetyl-L-serine + CoA [RHEA:24560]
